AGORA2 Eubacterium ramulus ERR1022349: Glycine, serine, alanine, and threonine metabolism
Organism: Eubacterium ramulus ERR1022349
10 reactions and 14 genes.

- L-aspartate + ATP => 4-Phospho-L-aspartate + ADP in the cytosol. aspartate kinase, irreversible, encoded by ERR1022349.contigs.RAST.CDS.1281.
- L-Aspartate 4-semialdehyde + NADP+ + phosphate <=> 4-Phospho-L-aspartate + H+ + NADPH in the cytosol. aspartate-semialdehyde dehydrogenase (EC 1.2.1.11), encoded by ERR1022349.contigs.RAST.CDS.2292.
- L-serine + 5,6,7,8-Tetrahydrofolate <=> Glycine + H2O + 5,10-Methylenetetrahydrofolate in the cytosol. Glycine Hydroxymethyltransferase, Reversible (EC 2.1.2.1), encoded by ERR1022349.contigs.RAST.CDS.324.
- L-threonine <=> Acetaldehyde + Glycine in the cytosol. Threonine Aldolase (EC 4.1.2.5), encoded by ERR1022349.contigs.RAST.CDS.268 or ERR1022349.contigs.RAST.CDS.717.
- L-homoserine + NAD+ <=> L-Aspartate 4-semialdehyde + H+ + NADH in the cytosol. homoserine dehydrogenase (NADH) (EC 1.1.1.3), encoded by ERR1022349.contigs.RAST.CDS.1279 or ERR1022349.contigs.RAST.CDS.47.
- L-homoserine + NADP+ <=> L-Aspartate 4-semialdehyde + H+ + NADPH in the cytosol. homoserine dehydrogenase (NADPH) (EC 1.1.1.3), encoded by ERR1022349.contigs.RAST.CDS.1279 or ERR1022349.contigs.RAST.CDS.47.
- 3-Phospho-D-glycerate + NAD+ <=> 3-phosphonatooxypyruvate(3-) + H+ + NADH in the cytosol. 3-Phospho-D-glycerateNAD+ 2-oxidoreductase (EC 1.1.1.95), encoded by ERR1022349.contigs.RAST.CDS.1133 or ERR1022349.contigs.RAST.CDS.1202 or ERR1022349.contigs.RAST.CDS.1132 or ERR1022349.contigs.RAST.CDS.71.
- 3-phosphonatooxypyruvate(3-) + L-glutamate => 2-Oxoglutarate + O-Phospho-L-serine in the cytosol. Phosphoserine Transaminase (EC 2.6.1.52), encoded by ERR1022349.contigs.RAST.CDS.72.
- H2O + O-phosphonato-L-homoserine(2-) => phosphate + L-threonine in the cytosol. Threonine Synthase (EC 4.2.3.1), encoded by ERR1022349.contigs.RAST.CDS.2538.
- L-threonine => 2-Oxobutanoate + Ammonium in the cytosol. L-Threonine Deaminase (EC 4.3.1.19), encoded by ERR1022349.contigs.RAST.CDS.2200.

Genes: ERR1022349.contigs.RAST.CDS.2292, ERR1022349.contigs.RAST.CDS.1281, ERR1022349.contigs.RAST.CDS.324, ERR1022349.contigs.RAST.CDS.1279, ERR1022349.contigs.RAST.CDS.47, ERR1022349.contigs.RAST.CDS.1133, ERR1022349.contigs.RAST.CDS.1202, ERR1022349.contigs.RAST.CDS.1132, ERR1022349.contigs.RAST.CDS.71, ERR1022349.contigs.RAST.CDS.72, ERR1022349.contigs.RAST.CDS.268, ERR1022349.contigs.RAST.CDS.717, ERR1022349.contigs.RAST.CDS.2200, ERR1022349.contigs.RAST.CDS.2538